One subsystem of 2650158.4 (emmamglass/ProbioticsAndWomensHealth), a genome-scale metabolic model of Bacteroides luhongzhouii: 14 reactions and 14 genes.
The model file names no subsystems; reactions are grouped by the subsystem or pathway that their identifiers have in BiGG, VMH, KEGG or MetaCyc, so a group may be only a fragment of its pathway.
The model names genes by KEGG entries, such as bcae:A4V03_13515. These are probably homologs, not this organism's own genes.

1. Acetolactate Synthase, EC 2.2.1.6
   2 Pyruvate + H+ -> CO2 + ALCTT  (cytosol)
   Genes: bcae:A4V03_13515 or bxy:BXY_12260

2. 2,3-Dihydroxy-3-Methylbutanoate:Nadp+ Oxidoreductase (Isomerizing), EC 1.1.1.86
   ALCTT + NADPH + H+ <-> 2,3-Dihydroxy-isovalerate + NADP  (cytosol)
   Genes: bcae:A4V03_13500

3. 2,3-Dihydroxy-3-methylbutanoate hydro-lyase, EC 4.2.1.9
   2,3-Dihydroxy-isovalerate -> H2O + 3-Methyl-2-oxobutanoate  (cytosol)
   Genes: bcae:A4V03_13520

4. 3-CH3-2-OXOBUTANOATE-OH-CH3-XFER-RXN, EC 2.1.2.11
   H2O + 3-Methyl-2-oxobutanoate + 5-10-Methylenetetrahydrofolate <-> 2-Dehydropantoate + Tetrahydrofolate  (cytosol)
   Genes: bxy:BXY_02530

5. (R)-Pantoate:NADP+ 2-oxidoreductase, EC 1.1.1.169
   NADP + Pantoate <-> NADPH + H+ + 2-Dehydropantoate  (cytosol)
   Genes: boa:Bovatus_03211 or sdz:Asd1617_00381

6. CoA:apo-[acyl-carrier-protein] pantetheinephosphotransferase, EC 2.7.8.-, 2.7.8.7
   apo-ACP + CoA <-> Adenosine 3-5-bisphosphate + ACP  (cytosol)
   Genes: bxy:BXY_45120 or ahg:AHOG_18560

7. ATP:pantothenate 4'-phosphotransferase, EC 2.7.1.33, 2.7.1.34
   Pantetheine + ATP <-> Phosphopantetheine + ADP + H+  (cytosol)
   Genes: bxy:BXY_35010

8. Pantetheine-Phosphate Adenylyltransferase, EC 2.7.7.3
   Phosphopantetheine + ATP -> Dephospho-CoA + PPi  (cytosol)
   Genes: bxy:BXY_21260

9. Dephospho-Coa Kinase, EC 2.7.1.24
   ATP + Dephospho-CoA -> ADP + CoA + H+  (cytosol)
   Genes: pdt:Prede_1602 or bcae:A4V03_04410

10. ATP:pantothenate 4'-phosphotransferase, EC 2.7.1.33
   N-Pantothenoylcysteine + ATP <-> ADP + H+ + (R)-4'-Phosphopantothenoyl-L-cysteine  (cytosol)
   Genes: bxy:BXY_35010

11. N-[(R)-4'-Phosphopantothenoyl]-L-cysteine carboxy-lyase, EC 4.1.1.36
   (R)-4'-Phosphopantothenoyl-L-cysteine + H+ -> CO2 + Phosphopantetheine  (cytosol)
   Genes: bxy:BXY_43330

12. ATP:pantothenate 4-phosphotransferase
   H2O [cytosol] + ATP [cytosol] + PAN [extracellular] -> ADP [cytosol] + Phosphate [cytosol] + H+ [cytosol] + PAN [cytosol]

13. ATP:pantothenate 4'-phosphotransferase, EC 2.7.1.33
   ATP + PAN <-> ADP + H+ + 4-phosphopantothenate  (cytosol)
   Genes: bxy:BXY_35010

14. (R)-4'-Phosphopantothenate:L-Cysteine Ligase, EC 6.3.2.5
   4-phosphopantothenate + CTP + L-Cysteine -> PPi + CMP + 2 H+ + (R)-4'-Phosphopantothenoyl-L-cysteine  (cytosol)
   Genes: bxy:BXY_43330

Subsystem: Pantothenate and CoA biosynthesis